MapMan bin: Protein modification > phosphorylation > TKL protein kinase superfamily > LRR-X protein kinase families > protein kinase (LRR-Xa)
Species: Trochodendron aralioides
Database: MapMan bin assignment (PLAZA 5.0)
Identifier: 18.4.1.10.1
Parent bin: Protein modification > phosphorylation > TKL protein kinase superfamily > LRR-X protein kinase families

Genes assigned to this bin (7):
- TAR365G0586
- TAR371G0321
- TAR622G0604
- TAR629G2528
- TAR633G0832
- TAR633G2282
- TAR636G2748
